Histidine metabolism - Myotis brandtii (Brandt's bat)
KEGG pathway myb00340
Organism: Myotis brandtii (Brandt's bat) (Eukaryotes > Animals > Mammals > Chiroptera)
Projected from a reference pathway through KEGG orthologs, so not all of it need apply to this organism.
Class: Metabolism > Amino acid metabolism

Histidine degradation, histidine => N-formiminoglutamate => glutamate (module M00045, complete in this genome):
1) L-Histidine => Urocanate. L-Histidine <=> Urocanate + Ammonia (R01168, EC 4.3.1.3). Catalysed by histidine ammonia-lyase: HAL (102246916).
2) Urocanate => 4-Imidazolone-5-propanoate. 4-Imidazolone-5-propanoate <=> Urocanate + H2O (R02914, EC 4.2.1.49). Catalysed by urocanate hydratase: UROC1 (102249325).
3) 4-Imidazolone-5-propanoate => N-Formimino-L-glutamate. 4-Imidazolone-5-propanoate + H2O <=> N-Formimino-L-glutamate (R02288, EC 3.5.2.7). Catalysed by imidazolonepropionase: AMDHD1 (102251779).
4) N-Formimino-L-glutamate => N-Formyl-L-glutamate. Reaction R02286. No gene is listed for this step.
5) N-Formyl-L-glutamate => L-Glutamate. Reaction R00525. No gene is listed for this step.
  Alternative to steps 4-5: N-Formimino-L-glutamate <=> L-Glutamate. 5-Formiminotetrahydrofolate + L-Glutamate <=> Tetrahydrofolate + N-Formimino-L-glutamate (R02287, EC 2.1.2.5). Catalysed by glutamate formiminotransferase / formiminotetrahydrofolate cyclodeaminase: FTCD (102245572).

Further reactions:
  N(pi)-Methyl-L-histidine => beta-Alanyl-N(pi)-methyl-L-histidine. ATP + N(pi)-Methyl-L-histidine + beta-Alanine <=> ADP + Orthophosphate + beta-Alanyl-N(pi)-methyl-L-histidine (R03286, EC 6.3.2.11). Catalysed by carnosine synthase: CARNS1 (102244811).
  beta-Alanyl-N(pi)-methyl-L-histidine => N(pi)-Methyl-L-histidine. beta-Alanyl-N(pi)-methyl-L-histidine + H2O <=> beta-Alanine + N(pi)-Methyl-L-histidine (R03288, EC 3.4.13.20). Catalysed by beta-Ala-His dipeptidase: CNDP1 (102242328).
  Imidazole-4-acetaldehyde => Imidazole-4-acetate. Imidazole-4-acetaldehyde + NAD+ + H2O <=> Imidazole-4-acetate + NADH + H+ (R04065, EC 1.2.1.3). Catalysed by aldehyde dehydrogenase (NAD+): ALDH1B1 (102251586), ALDH2 (102254132), ALDH3A2 (102259413), ALDH16A1 (102240788); aldehyde dehydrogenase family 9 member A1: ALDH9A1 (102242624); aldehyde dehydrogenase family 7 member A1: ALDH7A1 (102247575).
  N-Formyl-L-aspartate => L-Aspartate. N-Formyl-L-aspartate + H2O <=> Formate + L-Aspartate (R00526, EC 3.5.1.15). Catalysed by aspartoacylase: ASPA (102241447).
  L-Histidine => Carnosine. ATP + L-Histidine + beta-Alanine <=> ADP + Orthophosphate + Carnosine (R01164, EC 6.3.2.11). Catalysed by carnosine synthase: CARNS1.
  Carnosine => L-Histidine. Carnosine + H2O <=> beta-Alanine + L-Histidine (R01166, EC 3.4.13.18, 3.4.13.20). Catalysed by beta-Ala-His dipeptidase: CNDP1; cytosolic nonspecific dipeptidase: CNDP2 (102242032).
  L-Histidine => Histamine. L-Histidine <=> Histamine + CO2 (R01167, EC 4.1.1.22). Catalysed by histidine decarboxylase: HDC (102259283).
  Histamine => Imidazole-4-acetaldehyde. Histamine + Oxygen + H2O <=> Imidazole-4-acetaldehyde + Ammonia + Hydrogen peroxide (R02150, EC 1.4.3.22). Catalysed by diamine oxidase: AOC1 (102256259).
  Histamine => N-Methylhistamine. S-Adenosyl-L-methionine + Histamine <=> S-Adenosyl-L-homocysteine + N-Methylhistamine (R02155, EC 2.1.1.8). Catalysed by histamine N-methyltransferase: HNMT (102249926).
  N-Methylhistamine => Methylimidazole acetaldehyde. N-Methylhistamine + H2O + Oxygen <=> Methylimidazole acetaldehyde + Ammonia + Hydrogen peroxide (R04674, EC 1.4.3.22, 1.4.3.4). Catalysed by monoamine oxidase: MAOA (102262229), MAOB (102262546); diamine oxidase: AOC1.
  Methylimidazole acetaldehyde => Methylimidazoleacetic acid. Methylimidazole acetaldehyde + NAD+ + H2O <=> Methylimidazoleacetic acid + NADH + H+ (R04996, EC 1.2.1.5). Catalysed by aldehyde dehydrogenase (NAD(P)+): 102255064, ALDH3A1 (102260012), ALDH3B1 (102255772).
  Carnosine => beta-Alanyl-N(pi)-methyl-L-histidine. S-Adenosyl-L-methionine + Carnosine <=> S-Adenosyl-L-homocysteine + beta-Alanyl-N(pi)-methyl-L-histidine (R02144, EC 2.1.1.22). Catalysed by carnosine N-methyltransferase: CARNMT1 (102239394).

Compounds on the reference map, across all species:
L-Glutamate; 2-Oxoglutarate; L-Aspartate; 5-Phospho-alpha-D-ribose 1-diphosphate; L-Histidine; Carnosine; Histamine; N-Formimino-L-glutamate; Urocanate; L-Histidinol; N-Formyl-L-aspartate; N-Formyl-L-glutamate; L-Histidinol phosphate; N(pi)-Methyl-L-histidine; beta-Alanyl-N(pi)-methyl-L-histidine; 3-(Imidazol-4-yl)-2-oxopropyl phosphate; L-Histidinal; 1-(5-Phospho-D-ribosyl)-ATP; Phosphoribosyl-AMP; Imidazole-4-acetate; Imidazol-5-yl-pyruvate; N-Formimino-L-aspartate; 4-Imidazolone-5-propanoate; 1-(5-Phosphoribosyl)imidazole-4-acetate; D-erythro-1-(Imidazol-4-yl)glycerol 3-phosphate; 1-(5'-Phosphoribosyl)-5-amino-4-imidazolecarboxamide; 5-(5-Phospho-D-ribosylaminoformimino)-1-(5-phosphoribosyl)-imidazole-4-carboxamide; N-(5'-Phospho-D-1'-ribulosylformimino)-5-amino-1-(5''-phospho-D-ribosyl)-4-imidazolecarboxamide; N-Methylhistamine; Imidazole-4-acetaldehyde; (1-Ribosylimidazole)-4-acetate; 4-Imidazolone-5-acetate; 4-(beta-Acetylaminoethyl)imidazole; Hydantoin-5-propionate; Imidazole lactate; Ergothioneine; Thiourocanic acid; 4-Oxoglutaramate; Hercynine; Methylimidazole acetaldehyde; Methylimidazoleacetic acid; N-Carbamyl-L-glutamate; Isoglutamine; Formylisoglutamine; Dihydrourocanate; S-(Hercyn-2-yl)-L-cysteine S-oxide; gamma-L-Glutamyl-S-(hercyn-2-yl)-L-cysteine S-oxide

Modules complete in this genome:
  Histidine degradation, histidine => N-formiminoglutamate => glutamate (M00045)

Related pathways:
  Pentose phosphate pathway; Purine metabolism; Alanine, aspartate and glutamate metabolism
